Lysine metabolism in Pontibacter korlensis X14 1T
Subsystem of EMBL GEMs Pontibacter korlensis X14 1T, a genome-scale metabolic model of Pontibacter korlensis X14 1T. It holds 16 reactions and 8 genes.
The model file names no subsystems; reactions are grouped by the subsystem or pathway that their identifiers have in BiGG, VMH, KEGG or MetaCyc, so a group may be only a fragment of its pathway.

reaction | equation | compartment | EC | gene rule | PMID
LYSMO: Lysine oxygenase | L-Lysine + O2 => CO2 + H+ + H2O + 5-Aminopentanamide | cytosol | 1.13.12.2 | - | -
APENTAMAH | H2O + 5-Aminopentanamide => 5-Aminopentanoate + Ammonia | cytosol | 3.5.1.30 | WP_046309475.1 | -
APTNAT: 5-aminopentanoate:2-oxoglutarate aminotransferase | 2-Oxoglutarate + 5-Aminopentanoate <=> L-Glutamate + 5-Oxopentanoate | cytosol | 2.6.1.48 | - | -
AATA: 2 aminoadipate transaminase | L-Glutamate + 2 Oxoadipate <=> 2-Oxoglutarate + L 2 Aminoadipate | cytosol | 2.6.1.39 | - | -
OXPTNDH: Glutarate-semialdehyde:NAD+ oxidoreductase | H2O + Nicotinamide adenine dinucleotide + 5-Oxopentanoate => 2 H+ + Nicotinamide adenine dinucleotide - reduced + Glutarate | cytosol | 1.2.1.20 | WP_046310054.1 or WP_046313162.1 | -
GLCOAS: Glutaryl-CoA synthetase | ATP + Coenzyme A + Glutarate => ADP + Phosphate + Glutaryl-CoA | cytosol | 6.2.1.6 | WP_046308995.1 | -
GLUTCOADHc: Glutaryl-CoA dehydrogenase (citosol) | Flavin adenine dinucleotide oxidized + H+ + Glutaryl-CoA => Crotonoyl-CoA + CO2 + Flavin adenine dinucleotide reduced | cytosol | 1.3.99.7 | WP_046310244.1 | -
LYSRC: Lysine racemase | L-Lysine <=> D-Lysine | cytosol | 5.1.1.9 | - | -
DLYSPYRAT: D Lysinepyruvate aminotransferase | Pyruvate + D-Lysine <=> D-Alanine + 6-Amino-2-oxohexanoate | cytosol | - | - | -
AOXHEXCYCL: PPD2CSPp spontaneous cyclization reaction | 6-Amino-2-oxohexanoate <=> H2O + Delta1-Piperideine-2-carboxylate | cytosol | - | - | -
1PPDCRc: L PipecolateNADP 2 oxidoreductase | H+ + Nicotinamide adenine dinucleotide phosphate - reduced + Delta1-Piperideine-2-carboxylate => Nicotinamide adenine dinucleotide phosphate + L-Pipecolate | cytosol | 1.5.1.21 | - | -
LPCOXc: L Pipecolateoxygen 1 6 oxidoreductase | O2 + L-Pipecolate => H+ + Hydrogen peroxide + 2,3,4,5-Tetrahydropyridine-2-carboxylate | cytosol | 1.5.3.7 | - | -
AADSACYCL: AAPSAS | H+ + H2O + 2,3,4,5-Tetrahydropyridine-2-carboxylate <=> L 2 Aminoadipate 6 semialdehyde | cytosol | 1.2.1.31, 1.4.1.18 | - | -
AASAD3: L-aminoadipate-semialdehyde dehydrogenase (NADH) | H2O + Nicotinamide adenine dinucleotide + L 2 Aminoadipate 6 semialdehyde => 2 H+ + Nicotinamide adenine dinucleotide - reduced + L 2 Aminoadipate | cytosol | 1.2.1.31 | WP_046314264.1 | -
OXOADLR: 2 Oxoadipatelipoamde 2 oxidoreductase decarboxylating and acceptor succinylating | H+ + 2 Oxoadipate + Lipoamide => CO2 + S-Glutaryldihydrolipoamide | cytosol | 1.2.4.2 | WP_046310028.1 | -
GLCOASYNT: Glutaryl CoAdihydrolipoamide S succinyltransferase | Coenzyme A + S-Glutaryldihydrolipoamide => Dihydrolipoamide + Glutaryl-CoA | cytosol | 2.3.1.61 | WP_046310027.1 | -